Exchange and demand reactions in Moraxella porci DSM 25326 CCUG 54912
Subsystem of EMBL GEMs Moraxella porci DSM 25326 CCUG 54912, a genome-scale metabolic model of Moraxella porci DSM 25326 CCUG 54912. It holds 122 reactions.

Boundary reactions, extracellular space, both ways: (S)-Propane-1,2-diol; H2O; H+; 2-Phosphoglycolate; 3,4-Dihydroxybenzoate; L-Leucine; 3 Hydroxyphenylacetic acid; 3-Methylbutanoic acid; L-Alanine; Chloride; 5-Methylthio-D-ribose; Acetaldehyde; Acetate; Choline; Phosphate; Ammonium; Adenine; 2-Oxoglutarate; L-Malate; L-Asparagine; L-Cysteine; D-Alanine; L-Glutamine; L-Serine; L-Threonine; L-Arginine; Fe3+; L-Lysine; Arsenite; Arsenate; Potassium; L-Proline; Methanol; Butyrate (n-C4:0); Benzoate; Calcium; Magnesium; Mn2+; Co2+; Zinc; Succinate; Formate; Cold adapted KDO(2)-lipid (A); Oxalate; CO2; Cu2+; Cu+; O2; L-Glutamate; Decanoate (n-C10:0); D-Lactate; Phosphoethanolamine KDO(2)-lipid (A); Ethanol; H2; Fe2+; Enterochelin; Fe-enterobactin; D-Fructose; Fumarate; Sn-Glycero-3-phosphoethanolamine; Reduced glutathione; D-Glucuronate; Glycerol 3-phosphate; Glycine betaine; Glycolate; Glycerol; Oxidized glutathione; Hydrogen peroxide; Guanine; Hydrogen sulfide; Protoheme; Hypoxanthine; Taurine; L-Isoleucine; KDO(2)-lipid IV(A); L-alanine-L-glutamate; L-Lactate; D-Mannose; Two linked disacharide pentapeptide murein units (uncrosslinked, middle of chain); Two disacharide linked murein units, pentapeptide crosslinked tetrapeptide (A2pm->D-ala) (middle of chain); Three disacharide linked murein units (pentapeptide crosslinked tetrapeptide (A2pm->D-ala) tetrapeptide corsslinked tetrapeptide (A2pm->D-ala)) (middle of chain); Two disacharide linked murein units, tetrapeptide corsslinked tetrapeptide (A2pm->D-ala) (middle of chain); Three disacharide linked murein units (tetrapeptide crosslinked tetrapeptide (A2pm->D-ala) & tetrapeptide corsslinked tetrapeptide (A2pm->D-ala)) (middle of chain); Two linked disacharide pentapeptide and tetrapeptide murein units (uncrosslinked, middle of chain); Two linked disacharide tetrapeptide murein units (uncrosslinked, middle of chain); Two linked disacharide tetrapeptide and tripeptide murein units (uncrosslinked, middle of chain); Two linked disacharide pentapeptide and tripeptide murein units (uncrosslinked, middle of chain); L-Methionine; Molybdate; Nitrous oxide; NMN; Nitrite; Nitrate; Nitric oxide; Undecaprenyl diphosphate galactose-rhamnose-mannose-abequose-acetyl; Octanoate (n-C8:0); Propionate (n-C3:0); 1-Propanol; L-Prolinylglycine; Putrescine; Pyruvate; Sulfate; L-Valine; Spermidine; Urea; Salmochelin-S4-Fe-III; Salmochelin-S4; Sulfite; Sulfur; Thymine; Trimethylamine; Trimethylamine N-oxide; Toluene; Thiosulfate; Uracil.
Boundary reactions, cytosol, leaves the system: 2-Octaprenyl-6-hydroxyphenol; P-Cresol; 4-Hydroxy-benzyl alcohol; 5'-deoxyribose; Lipoate (protein bound); Molybdate; Siroheme.